Organism: Hordeum vulgare
Source: MapMan bin assignment (PLAZA 5.0)

Genes assigned to this bin (4):
Horvu_MOREX_3H01G306300, Horvu_MOREX_5H01G540700, Horvu_MOREX_6H01G316500, Horvu_MOREX_6H01G366200

MapMan bin: Protein modification > phosphorylation > CMGC protein kinase superfamily > protein kinase (CLK/LAMMER)
Identifier: 18.4.3.2
Parent bin: Protein modification > phosphorylation > CMGC protein kinase superfamily
